Pathway: Methane metabolism - Spiroplasma citri
KEGG pathway sck00680
Organism: Spiroplasma citri (Prokaryotes > Bacteria > Mycoplasmatota > Spiroplasma)
Derived from the reference map by orthology, which does not show that the pathway is active here.
Class: Metabolism > Energy metabolism

Methane is metabolized principally by methanotrophs and methanogens in the global carbon cycle. Methanotrophs consume methane as the only source of carbon, while methanogens produce methane as a metabolic byproduct. Methylotrophs, which are microorganisms that can obtain energy for growth by oxidizing one-carbon compounds, such as methanol and methane, are situated between methanotrophs and methanogens. Methanogens can obtain energy for growth by converting a limited number of substrates to methane under anaerobic conditions. Three types of methanogenic pathways are known: CO2 to methane, methanol to methane, and acetate to methane. Methanogens use 2-mercaptoethanesulfonate (CoM; coenzyme M) as the terminal methyl carrier in methanogenesis and have four enzymes for CoM biosynthesis. Coenzyme B-Coenzyme M heterodisulfide reductase (Hdr), requiring for the final reaction steps of methanogenic pathway, is divided into two types: cytoplasmic HdrABC in most methanogens and membrane-bound HdrED in Methanosarcina species. In methanotrophs and methyltrophs methane is oxidized to form formaldehyde, which is at the diverging point for further oxidation to CO2 for energy source and assimilation for biosynthesis. There are three pathways that convert formaldehyde to C2 or C3 compounds: serine pathway, ribulose monophosphate pathway, and xylulose monophosphate pathway. The first two pathways are found in prokaryotes and the third is found in yeast. As a special case of methylotrophs, various amines can be used as carbon sources in trimethylamine metabolism.

Formaldehyde assimilation, ribulose monophosphate pathway (module M00345, partly present):
1) D-Ribulose 5-phosphate + Formaldehyde => D-arabino-Hex-3-ulose 6-phosphate. Reaction R05338. No gene is listed for this step.
2) D-arabino-Hex-3-ulose 6-phosphate => D-Fructose 6-phosphate. Reaction R05339. No gene is listed for this step.
3) D-Fructose 6-phosphate => D-Fructose 1,6-bisphosphate. ATP + D-Fructose 6-phosphate <=> ADP + D-Fructose 1,6-bisphosphate (R00756, EC 2.7.1.11). Catalysed by 6-phosphofructokinase 1: SCITRI_001128.
4) D-Fructose 1,6-bisphosphate <=> D-Glyceraldehyde 3-phosphate. D-Fructose 1,6-bisphosphate <=> Glycerone phosphate + D-Glyceraldehyde 3-phosphate (R01068, EC 4.1.2.13). Catalysed by fructose-bisphosphate aldolase, class II: fbaA2 (SCITRI_001904).

Further reactions:
Glycine => L-Serine. 5,10-Methylenetetrahydrofolate + Glycine + H2O <=> Tetrahydrofolate + L-Serine (R00945, EC 2.1.2.1). Catalysed by glycine hydroxymethyltransferase: glyA (SCITRI_001840).
2-Phospho-D-glycerate <=> Phosphoenolpyruvate. 2-Phospho-D-glycerate <=> Phosphoenolpyruvate + H2O (R00658, EC 4.2.1.11). Catalysed by enolase 1/2/3: SCITRI_001536.
Acetate <=> Acetyl phosphate. ATP + Acetate <=> ADP + Acetyl phosphate (R00315, EC 2.7.2.1). Catalysed by acetate kinase: ackA (SCITRI_001544).
Acetyl phosphate <=> Acetyl-CoA. Acetyl-CoA + Orthophosphate <=> CoA + Acetyl phosphate (R00230, EC 2.3.1.8). Catalysed by phosphate acetyltransferase: SCITRI_001545.
L-Serine => 5,10-Methylenetetrahydromethanopterin. L-Serine + 5,6,7,8-Tetrahydromethanopterin <=> 5,10-Methylenetetrahydromethanopterin + Glycine + H2O (R09099, EC 2.1.2.1). Catalysed by glycine hydroxymethyltransferase: glyA.
2-Phospho-D-glycerate <=> 3-Phospho-D-glycerate (R01518, EC 5.4.2.12). Catalysed by 2,3-bisphosphoglycerate-independent phosphoglycerate mutase: SCITRI_00430.
